A KEGG organism pathway
Organism: Dyadobacter pollutisoli (Prokaryotes > Bacteria > Bacteroidota > Dyadobacter)
The steps and any description are KEGG's general ones. This genome's genes are matched to them by orthology.

[Reaction sequence 1 (genes listed for only part of it)]
(1) GTP => Formamidopyrimidine nucleoside triphosphate. GTP + H2O <=> Formamidopyrimidine nucleoside triphosphate (R00428, EC 3.5.4.16). Catalysed by GTP cyclohydrolase IA: folE (ON006_08185).
(2) Formamidopyrimidine nucleoside triphosphate => 2,5-Diaminopyrimidine nucleoside triphosphate. Formamidopyrimidine nucleoside triphosphate + H2O <=> 2,5-Diaminopyrimidine nucleoside triphosphate + Formate (R05046, EC 3.5.4.16). Catalysed by GTP cyclohydrolase IA: folE.
(3) 2,5-Diaminopyrimidine nucleoside triphosphate <=> 2,5-Diamino-6-(5'-triphosphoryl-3',4'-trihydroxy-2'-oxopentyl)-amino-4-oxopyrimidine (R05048, EC 3.5.4.16). Catalysed by GTP cyclohydrolase IA: folE.
(4) 2,5-Diamino-6-(5'-triphosphoryl-3',4'-trihydroxy-2'-oxopentyl)-amino-4-oxopyrimidine => 7,8-Dihydroneopterin 3'-triphosphate. 7,8-Dihydroneopterin 3'-triphosphate + H2O <=> 2,5-Diamino-6-(5'-triphosphoryl-3',4'-trihydroxy-2'-oxopentyl)-amino-4-oxopyrimidine (R04639, EC 3.5.4.16). Catalysed by GTP cyclohydrolase IA: folE.
(5) 7,8-Dihydroneopterin 3'-triphosphate => Dihydroneopterin phosphate. Reaction R04638. No gene is listed for this step.
(6) Dihydroneopterin phosphate => 7,8-Dihydroneopterin. Reaction R04621. No gene is listed for this step.
Alternative to steps 5-6: 7,8-Dihydroneopterin 3'-triphosphate => 7,8-Dihydroneopterin. 7,8-Dihydroneopterin 3'-triphosphate + 3 H2O <=> 7,8-Dihydroneopterin + 3 Orthophosphate (R04620, EC 3.1.3.1). Catalysed by alkaline phosphatase: ON006_11820, ON006_14925.
(7) 7,8-Dihydroneopterin => 6-(Hydroxymethyl)-7,8-dihydropterin. 7,8-Dihydroneopterin <=> Glycolaldehyde + 6-(Hydroxymethyl)-7,8-dihydropterin (R03504, EC 4.1.2.25). Catalysed by 7,8-dihydroneopterin aldolase/epimerase/oxygenase: folB (ON006_30995).
(8) 6-(Hydroxymethyl)-7,8-dihydropterin => 6-Hydroxymethyl-7,8-dihydropterin diphosphate. ATP + 6-(Hydroxymethyl)-7,8-dihydropterin <=> AMP + 6-Hydroxymethyl-7,8-dihydropterin diphosphate (R03503, EC 2.7.6.3). Catalysed by 2-amino-4-hydroxy-6-hydroxymethyldihydropteridine diphosphokinase: folK (ON006_23905).
(9) From the product of step 7: 6-(Hydroxymethyl)-7,8-dihydropterin => Dihydropteroate. 6-(Hydroxymethyl)-7,8-dihydropterin + 4-Aminobenzoate <=> Dihydropteroate + H2O (R03066, EC 2.5.1.15). Catalysed by dihydropteroate synthase: folP (ON006_06860).
(10) From the product of step 8: 6-Hydroxymethyl-7,8-dihydropterin diphosphate => Dihydropteroate. 6-Hydroxymethyl-7,8-dihydropterin diphosphate + 4-Aminobenzoate <=> Diphosphate + Dihydropteroate (R03067, EC 2.5.1.15). Catalysed by dihydropteroate synthase: folP.
(11) Dihydropteroate => Dihydrofolate. ATP + Dihydropteroate + L-Glutamate <=> ADP + Orthophosphate + Dihydrofolate (R02237, EC 6.3.2.12, 6.3.2.17). Catalysed by dihydrofolate synthase / folylpolyglutamate synthase: ON006_09830.
(12) Dihydrofolate <=> Tetrahydrofolate. Tetrahydrofolate + NAD+ <=> Dihydrofolate + NADH + H+ (R00936, EC 1.5.1.3). Catalysed by dihydrofolate reductase: ON006_19580, ON006_27985. Alternatively: Tetrahydrofolate + NADP+ <=> Dihydrofolate + NADPH + H+ (R00939, EC 1.5.1.3). Catalysed by dihydrofolate reductase: ON006_19580, ON006_27985.

[Reaction sequence 2 (genes listed for only part of it)]
(1) GTP => Formamidopyrimidine nucleoside triphosphate. Reaction R00428 (folE), as in step 1 of reaction sequence 1.
(2) Formamidopyrimidine nucleoside triphosphate => 2,5-Diaminopyrimidine nucleoside triphosphate. Reaction R05046 (folE), as in step 2 of reaction sequence 1.
(3) 2,5-Diaminopyrimidine nucleoside triphosphate => 2,5-Diamino-6-(5'-triphosphoryl-3',4'-trihydroxy-2'-oxopentyl)-amino-4-oxopyrimidine. Reaction R05048 (folE), as in step 3 of reaction sequence 1.
(4) 2,5-Diamino-6-(5'-triphosphoryl-3',4'-trihydroxy-2'-oxopentyl)-amino-4-oxopyrimidine => 7,8-Dihydroneopterin 3'-triphosphate. Reaction R04639 (folE), as in step 4 of reaction sequence 1.
(5) 7,8-Dihydroneopterin 3'-triphosphate => 6-Carboxy-5,6,7,8-tetrahydropterin. 7,8-Dihydroneopterin 3'-triphosphate + H2O <=> 6-Carboxy-5,6,7,8-tetrahydropterin + Acetaldehyde + Triphosphate (R09959, EC 4.1.2.50). Catalysed by 6-pyruvoyltetrahydropterin/6-carboxytetrahydropterin synthase: ON006_08180, ON006_17120.
(6) 6-Carboxy-5,6,7,8-tetrahydropterin => 7-Carboxy-7-carbaguanine. 6-Carboxy-5,6,7,8-tetrahydropterin <=> 7-Carboxy-7-carbaguanine + Ammonia (R10002, EC 4.3.99.3). Catalysed by 7-carboxy-7-deazaguanine synthase: ON006_04925.
(7) 7-Carboxy-7-carbaguanine => 7-Cyano-7-carbaguanine. Reaction R09978. No gene is listed for this step.
(8) 7-Cyano-7-carbaguanine => 7-Aminomethyl-7-carbaguanine. Reaction R07605. No gene is listed for this step.

[Further reactions]
GTP => 2,5-Diamino-6-(5-phospho-D-ribosylamino)pyrimidin-4(3H)-one. GTP + 4 H2O <=> Formate + 2,5-Diamino-6-(5-phospho-D-ribosylamino)pyrimidin-4(3H)-one + 2 Orthophosphate (R00425, EC 3.5.4.25). Catalysed by 3,4-dihydroxy 2-butanone 4-phosphate synthase / GTP cyclohydrolase II: ON006_26195.
7,8-Dihydroneopterin 3'-triphosphate => 6-Pyruvoyltetrahydropterin. 7,8-Dihydroneopterin 3'-triphosphate <=> 6-Pyruvoyltetrahydropterin + Triphosphate (R04286, EC 4.2.3.12). Catalysed by 6-pyruvoyltetrahydropterin/6-carboxytetrahydropterin synthase: ON006_08180, ON006_17120.
GTP => (8S)-3',8-Cyclo-7,8-dihydroguanosine 5'-triphosphate. GTP + S-Adenosyl-L-methionine + Reduced acceptor <=> (8S)-3',8-Cyclo-7,8-dihydroguanosine 5'-triphosphate + 5'-Deoxyadenosine + L-Methionine + Acceptor (R09394, EC 4.1.99.22). Catalysed by GTP 3',8-cyclase: moaA (ON006_20870).
Precursor Z => Molybdopterin. Precursor Z + 2 Thiocarboxy-[sulfur-carrier protein] <=> Molybdopterin + 2 Sulfur-carrier protein (R09395, EC 2.8.1.12). Catalysed by molybdopterin synthase catalytic subunit: ON006_20880.
Adenylated molybdopterin => Molybdoenzyme molybdenum cofactor. Adenylated molybdopterin + Molybdate <=> Molybdoenzyme molybdenum cofactor + AMP + H2O (R09735, EC 2.10.1.1). Catalysed by molybdopterin molybdotransferase: ON006_20890.
7,8-Dihydroneopterin => 7,8-Dihydroxanthopterin. 7,8-Dihydroneopterin + Oxygen <=> 7,8-Dihydroxanthopterin + Formate + Glycolaldehyde (R11037, EC 1.13.11.81). Catalysed by 7,8-dihydroneopterin aldolase/epimerase/oxygenase: folB.
7,8-Dihydroneopterin <=> 7,8-Dihydromonapterin (R11073, EC 5.1.99.8). Catalysed by 7,8-dihydroneopterin aldolase/epimerase/oxygenase: folB.
Dihydrofolate <=> Folate. Dihydrofolate + NAD+ <=> Folate + NADH + H+ (R02235, EC 1.5.1.3). Catalysed by dihydrofolate reductase: ON006_19580, ON006_27985.
Folate => Tetrahydrofolate. Tetrahydrofolate + 2 NAD+ <=> Folate + 2 NADH + 2 H+ (R00937, EC 1.5.1.3). Catalysed by dihydrofolate reductase: ON006_19580, ON006_27985.
Tetrahydrofolate <=> THF-L-glutamate. ATP + Tetrahydrofolate + L-Glutamate <=> ADP + Orthophosphate + THF-L-glutamate (R00942, EC 6.3.2.17). Catalysed by dihydrofolate synthase / folylpolyglutamate synthase: ON006_09830.
Folate => Tetrahydrofolate. Tetrahydrofolate + 2 NADP+ <=> Folate + 2 NADPH + 2 H+ (R00940, EC 1.5.1.3). Catalysed by dihydrofolate reductase: ON006_19580, ON006_27985.
Dihydrofolate <=> Folate. Dihydrofolate + NADP+ <=> Folate + NADPH + H+ (R02236, EC 1.5.1.3). Catalysed by dihydrofolate reductase: ON006_19580, ON006_27985.
Tetrahydrobiopterin => 4a-Hydroxytetrahydrobiopterin. L-Phenylalanine + Tetrahydrobiopterin + Oxygen <=> L-Tyrosine + 4a-Hydroxytetrahydrobiopterin (R07211, EC 1.14.16.1). Catalysed by phenylalanine-4-hydroxylase: phhA (ON006_06195).
4a-Hydroxytetrahydrobiopterin => Dihydrobiopterin. 4a-Hydroxytetrahydrobiopterin <=> Dihydrobiopterin + H2O (R04734, EC 4.2.1.96). Catalysed by 4a-hydroxytetrahydrobiopterin dehydratase: ON006_18590.
7,8-Dihydrobiopterin => Tetrahydrobiopterin. Tetrahydrobiopterin + NADP+ <=> 7,8-Dihydrobiopterin + NADPH + H+ (R11765, EC 1.5.1.3). Catalysed by dihydrofolate reductase: ON006_19580, ON006_27985.
Molybdoenzyme molybdenum cofactor => Guanylyl molybdenum cofactor. Molybdoenzyme molybdenum cofactor + GTP <=> Guanylyl molybdenum cofactor + Diphosphate (R11581, EC 2.7.7.77). Catalysed by molybdenum cofactor guanylyltransferase: ON006_17630.
Molybdoenzyme molybdenum cofactor => Cytidylyl molybdenum cofactor. Molybdoenzyme molybdenum cofactor + CTP <=> Cytidylyl molybdenum cofactor + Diphosphate (R11582, EC 2.7.7.76). Catalysed by molybdenum cofactor cytidylyltransferase: ON006_00075.
Chorismate => 4-Amino-4-deoxychorismate. Chorismate + L-Glutamine <=> 4-Amino-4-deoxychorismate + L-Glutamate (R01716, EC 2.6.1.85). Catalysed by para-aminobenzoate synthetase component I: ON006_22600.
4-Amino-4-deoxychorismate => 4-Aminobenzoate. 4-Amino-4-deoxychorismate <=> 4-Aminobenzoate + Pyruvate (R05553, EC 4.1.3.38). Catalysed by 4-amino-4-deoxychorismate lyase: ON006_22605.
THF-polyglutamate <=> THF-polyglutamate. ATP + THF-polyglutamate(n) + L-Glutamate <=> ADP + Orthophosphate + THF-polyglutamate(n+1) (R04241, EC 6.3.2.17). Catalysed by dihydrofolate synthase / folylpolyglutamate synthase: ON006_09830.

Name of this pathway: Folate biosynthesis - Dyadobacter pollutisoli
KEGG pathway dpf00790
Class: Metabolism > Metabolism of cofactors and vitamins

[Modules complete in this genome]
Tetrahydrofolate biosynthesis, GTP => THF (M00126)
